# Coenzyme metabolism > iron-sulfur cluster assembly machinery > plastidial SUF system > transfer phase > scaffold protein (NFU1/2/3)

Organism: Cucumis sativus
Source: MapMan bin assignment (MapMan store resource 536)

Genes assigned to this bin (2):
- csav3_5g029830
- csav3_2g008550

Identifier: 7.11.1.2.2
Parent bin: Coenzyme metabolism > iron-sulfur cluster assembly machinery > plastidial SUF system > transfer phase
